# Pentose and glucuronate interconversions - Simiaoa sunii
KEGG pathway ssun00040
Organism: Simiaoa sunii (Prokaryotes > Bacteria > Clostridia > Simiaoa)
The steps and any description are KEGG's general ones. This genome's genes are matched to them by orthology.
Class: Metabolism > Carbohydrate metabolism

[Glucuronate degradation, glucuronate => pyruvate + glyceraldehyde-3P (module M00061, complete in this genome)]
1) D-Glucuronate <=> D-Fructuronate (R01482, EC 5.3.1.12). Catalysed by glucuronate isomerase: uxaC (H9Q77_04355).
2) D-Fructuronate <=> D-Mannonate. D-Mannonate + NAD+ <=> D-Fructuronate + NADH + H+ (R02454, EC 1.1.1.57). Catalysed by fructuronate reductase: H9Q77_04155.
3) D-Mannonate <=> 2-Dehydro-3-deoxy-D-gluconate. D-Mannonate <=> 2-Dehydro-3-deoxy-D-gluconate + H2O (R05606, EC 4.2.1.8). Catalysed by mannonate dehydratase: uxuA (H9Q77_04160).
4) 2-Dehydro-3-deoxy-D-gluconate <=> 2-Dehydro-3-deoxy-6-phospho-D-gluconate. ATP + 2-Dehydro-3-deoxy-D-gluconate <=> ADP + 2-Dehydro-3-deoxy-6-phospho-D-gluconate (R01541, EC 2.7.1.45). Catalysed by 2-dehydro-3-deoxygluconokinase: H9Q77_01865, H9Q77_05575, H9Q77_05580, H9Q77_15490.
5) 2-Dehydro-3-deoxy-6-phospho-D-gluconate <=> Pyruvate + D-Glyceraldehyde 3-phosphate. 2-Dehydro-3-deoxy-6-phospho-D-gluconate <=> D-Glyceraldehyde 3-phosphate + Pyruvate (R05605, EC 4.1.2.14). Catalysed by 2-dehydro-3-deoxyphosphogluconate aldolase / (4S)-4-hydroxy-2-oxoglutarate aldolase: H9Q77_15485.

[Galacturonate degradation, bacteria, galacturonate => pyruvate + glyceraldehyde-3P (module M00631, complete in this genome)]
1) D-Galacturonate <=> D-Tagaturonate (R01983, EC 5.3.1.12). Catalysed by glucuronate isomerase: uxaC.
2) D-Tagaturonate => D-Altronate. D-Altronate + NAD+ <=> D-Tagaturonate + NADH + H+ (R02555, EC 1.1.1.58). Catalysed by tagaturonate reductase: H9Q77_04365.
3) D-Altronate => 2-Dehydro-3-deoxy-D-gluconate. D-Altronate <=> 2-Dehydro-3-deoxy-D-gluconate + H2O (R01540, EC 4.2.1.7). Catalysed by altronate hydrolase: H9Q77_04370.
4) 2-Dehydro-3-deoxy-D-gluconate <=> 2-Dehydro-3-deoxy-6-phospho-D-gluconate. Reaction R01541 (H9Q77_01865, H9Q77_05575, H9Q77_05580, H9Q77_15490), as in step 4 of module M00061.
5) 2-Dehydro-3-deoxy-6-phospho-D-gluconate <=> Pyruvate + D-Glyceraldehyde 3-phosphate. Reaction R05605 (H9Q77_15485), as in step 5 of module M00061.

[Further reactions]
- UDP-glucose <=> UDP-glucuronate. UDP-glucose + H2O + 2 NAD+ <=> UDP-glucuronate + 2 NADH + 2 H+ (R00286, EC 1.1.1.22). Catalysed by UDPglucose 6-dehydrogenase: H9Q77_13995.
- Xylitol <=> D-Xylulose. Xylitol + NAD+ <=> D-Xylulose + NADH + H+ (R01896, EC 1.1.1.14). Catalysed by L-iditol 2-dehydrogenase: H9Q77_00270.
- D-Xylulose <=> D-Xylulose 5-phosphate. ATP + D-Xylulose <=> ADP + D-Xylulose 5-phosphate (R01639, EC 2.7.1.17). Catalysed by xylulokinase: xylB (H9Q77_13125).
- L-Xylulose <=> L-Xylulose 1-phosphate. ATP + L-Xylulose <=> ADP + L-Xylulose 1-phosphate (R01902, EC 2.7.1.5). Catalysed by rhamnulokinase: rhaB (H9Q77_15430).
- L-Xylulose 1-phosphate <=> Glycerone phosphate + Glycolaldehyde (R01785, EC 4.1.2.19). Catalysed by rhamnulose-1-phosphate aldolase: rhaD (H9Q77_15420).
- 5-Dehydro-4-deoxy-D-glucuronate <=> (4S)-4,6-Dihydroxy-2,5-dioxohexanoate (R04383, EC 5.3.1.17). Catalysed by 4-deoxy-L-threo-5-hexosulose-uronate ketol-isomerase: kduI (H9Q77_05560).
- D-Ribulose 5-phosphate <=> D-Xylulose 5-phosphate (R01529, EC 5.1.3.1). Catalysed by ribulose-phosphate 3-epimerase: rpe (H9Q77_15220).
- D-Ribulose 1-phosphate <=> Glycerone phosphate + Glycolaldehyde (R12696, EC 4.1.2.17). Catalysed by L-fuculose-phosphate aldolase: H9Q77_00360.
- L-Arabinose <=> L-Ribulose (R01761, EC 5.3.1.4). Catalysed by L-arabinose isomerase: araA (H9Q77_03335), H9Q77_15425.
- L-Ribulose 5-phosphate <=> D-Xylulose 5-phosphate (R05850, EC 5.1.3.4). Catalysed by L-ribulose-5-phosphate 4-epimerase: H9Q77_01025.

[Modules complete in this genome]
- Glucuronate degradation, glucuronate => pyruvate + glyceraldehyde-3P (M00061)
- Galacturonate degradation, bacteria, galacturonate => pyruvate + glyceraldehyde-3P (M00631)
